Protein biosynthesis > organelle machinery > mitochondrial ribosome > small ribosomal subunit proteome > component mtRPS11
Triticum dicoccoides, MapMan bin assignment (PLAZA 5.0)

Identifier: 17.7.1.2.9
Parent bin: Protein biosynthesis > organelle machinery > mitochondrial ribosome > small ribosomal subunit proteome

Genes assigned to this bin (5):
TRIDC2BG070010, TRIDC2BG088430, LOC119356469, TRIDC2AG080310, TRIDC3BG079480
